# Biotin metabolism - Perca fluviatilis (European perch)
KEGG pathway pflt00780
Organism: Perca fluviatilis (European perch) (Eukaryotes > Animals > Fishes > other Teleostei)
Projected from a reference pathway through KEGG orthologs, so not all of it need apply to this organism.
Only part of this genome's gene assignments is listed here.
Class: Metabolism > Metabolism of cofactors and vitamins

Reactions
  Malonyl-[acp] methyl ester => 3-Ketoglutaryl-[acp] methyl ester. Malonyl-[acp] methyl ester + Malonyl-[acyl-carrier protein] <=> 3-Ketoglutaryl-[acp] methyl ester + CO2 + Acyl-carrier protein (R10115, EC 2.3.1.179). Catalysed by 3-oxoacyl-[acyl-carrier-protein] synthase II: oxsm (120571298).
  Glutaryl-[acp] methyl ester => 3-Ketopimeloyl-[acp] methyl ester. Glutaryl-[acp] methyl ester + Malonyl-[acyl-carrier protein] <=> 3-Ketopimeloyl-[acp] methyl ester + CO2 + Acyl-carrier protein (R10119, EC 2.3.1.179). Catalysed by 3-oxoacyl-[acyl-carrier-protein] synthase II: oxsm.
